Nucleotide Metabolism in Kribbia dieselivorans NBRC 106261
Subsystem of EMBL GEMs Kribbia dieselivorans NBRC 106261, a genome-scale metabolic model of Kribbia dieselivorans NBRC 106261. It holds 3 reactions and 3 genes.
The model file names no subsystems; reactions are grouped by the subsystem or pathway that their identifiers have in BiGG, VMH, KEGG or MetaCyc, so a group may be only a fragment of its pathway.

1. Adenylate kinase (Inorganic triphosphate), EC 2.7.4.3
   AMP + Inorganic triphosphate <=> ADP + Diphosphate  (cytosol)
   Genes: WP_068402326.1

2. CTP synthase  NH3, EC 6.3.4.2
   ATP + Ammonium + UTP => ADP + CTP + 2 H+ + Phosphate  (cytosol)
   Genes: WP_083542482.1

3. 5-Methylcytosine aminohydrolase, EC 3.5.4.1
   H+ + H2O + 5-Methylcytosine <=> Ammonium + Thymine  (cytosol)
   Genes: WP_068399304.1